# A6I5C4
Organism: Rattus norvegicus (translated from human by orthology)
Identifier: A6I5C4

Regulation collected from pathway and interaction resources:
Cbl inhibits A6I5C4 [ACSN, BioGRID, CancerCellMap, DIP, DOMINO, HINT, HPRD, IntAct, Lit-BM-17, NetPath, SIGNOR, SPIKE, TCRcuration, Wang; PMID 10514377, 17635922, 10620516, 11030146, 11087752, 8695807, 8702998, 8995243, 9414268, 9092574, 9178909, 15556646, 16219545, 10918571, 11944898, 14530346, 15581361, 16135792, 16982329, 24113870, 7642581, 8612729, 8621719, 8662998, 8941725, 9160881, 9174058, 9259313, 9890943, 9890970, 11133830, 9234717, 10025673, 10358153, 11042121, 11157475, 11418612, 11994282, 15107835, 16289966, 17237826, 18374639, 19190244, 19380743, 19861161, 21203488, 25814554, 7791764, 8896416, 9092538, 9461587, 9541596, 9918857, 9988765, 11406619, 19531499, 8995358, 11526404, 16713569, 15790353, 16107703, 17722974, 22315502, 23109003, 8080844]
Pik3ca (Phosphatidylinositol 4,5-bisphosphate 3-kinase catalytic subunit alpha isoform) activates A6I5C4 [BioGRID, DIP, HINT, HPRD, InnateDB, IntAct, Kinexus, Lit-BM-17, NetPath, PhosphoSite, REACH, RLIMS-P, SIGNOR, SPIKE, Wang, iPTMnet, phosphoELM; PMID 15932879, 19805105, 20018188, 7929193, 9235916, 20713702, 25253337, 11526404, 12147247, 14729945, 16043515, 16135792, 18079394, 19574958, 22402981, 23643389, 23726034, 24900786, 25105564, 25589927, 26475863, 26496610, 26774655, 27563400, 28129991, 28433539, 29109464, 30704096, 34591612, 34591642, 34725156, 34831026, 35271311, 35500094, 36095215, 36343266, 37225977, 37399505, 37585458, 37623743, 37916956, 38060450, 38477582, 38582077, 8313897, 9446654, 15377662, 19117013, 11313862, 11733063, 8596638, 9113989, 24095650]
A6JW94 activates A6I5C4 [ACSN, BioGRID, DIP, HINT, HPRD, InnateDB, IntAct, Lit-BM-17, NetPath, SIGNOR, SPIKE, Wang; PMID 10826997, 12175651, 12444011, 12767520, 16931767, 19030972, 21540285, 12730242, 1381348, 7935461, 8628286, 7486683, 11403293, 11416002, 12107746, 14632132, 16150444, 16230374, 23643389, 7680095, 8382612, 9564850, 12173038, 12220227, 16043515, 7680644, 14511371, 15514089, 16354680, 19561084, 23439647, 25814554, 8175658, 10358772, 11438664, 11748924, 11788580, 15316008, 7499365, 9233603, 21798082]
Pdgfrb (Platelet-derived growth factor receptor beta) activates A6I5C4 [ACSN, BioGRID, DIP, HINT, HPRD, IntAct, Lit-BM-17, PhosphoPoint, SPIKE, Wang, iPTMnet, phosphoELM; PMID 17496910, 8388538, 7486683, 10752619, 11567151, 11710529, 11896612, 1314164, 1330535, 1372092, 16135792, 33961781, 7536927, 7692233, 7876130, 8382612, 8564419, 8599763, 8670861, 9153411, 10697503, 19864249, 7680644, 8086421, 15377662, 16713569]
Src (Proto-oncogene tyrosine-protein kinase Src) acts on A6I5C4 [BEL-Large-Corpus, BioGRID, HINT, HPRD, InnateDB, IntAct, Li2012, Lit-BM-17, NetPath, PhosphoPoint, PhosphoSite, REACH, SPIKE, TCRcuration, Wang, iPTMnet, phosphoELM; PMID 19903481, 16230374, 23065768, 24498420, 12210743, 11689445, 23397142, 25241761, 15592455, 8385099, 10487518, 19861161, 12933816, 17275257, 15212693, 23270540, 16713569, 10488096, 11526404, 15032589, 21780115, 22880054, 23109003]
A0A8I5Y6P1 acts on A6I5C4 [BioGRID, HINT, HPRD, InnateDB, IntAct, NetPath, SPIKE, TCRcuration, Wang; PMID 7509360, 8164687, 8183372, 10820259, 11526404, 18641334, 24475931, 27927989, 7568038, 7584133, 7807015, 7957566, 8146197, 9417079, 7737275, 8621607, 15790353, 16107703, 17722974, 22315502, 23109003, 8080844]
A6KSF8 activates A6I5C4 [ACSN, BioGRID, Cui2007, DOMINO, HINT, HPRD, IntAct, Lit-BM-17, PhosphoPoint, SPIKE, SignaLink3, Wang; PMID 17496910, 10383151, 11694521, 16273093, 10572067, 11546794, 20007781, 20227043, 21075308, 21278786, 22439932, 22973453, 18803287, 24189400, 9130710, 9756944, 17145710, 18988627, 21071413, 23331499]
Insr activates A6I5C4 [BioGRID, DIP, HINT, HPRD, HPRD-phos, IntAct, Kinexus, LMPID, Li2012, Lit-BM-17, NetworKIN, PhosphoPoint, PhosphoSite, SIGNOR, Wang, iPTMnet, phosphoELM; PMID 8567177, 7589433, 10500481, 11796522, 1334490, 15735664, 8603569, 9593725, 14729945, 16497976, 17016520, 17389395, 20068231, 8385099, 15629149, 8276809, 15592455, 17570479, 18083107, 7983060]
A6IWQ8 activates A6I5C4 [BioGRID, Cui2007, HINT, HPRD, IntAct, Lit-BM-17, NetPath, SPIKE, Wang; PMID 11438664, 8910607, 9334184, 9852124, 12107746, 21241768, 23617393, 26496610, 15514089, 19561084, 23439647, 11024460, 15715521, 19109239, 9233603]
B7SCI8 activates A6I5C4 [ACSN, BioGRID, CancerCellMap, HINT, HPRD, InnateDB, IntAct, Lit-BM-17, NetPath, PhosphoPoint, SIGNOR, SPIKE, Wang; PMID 17496910, 7509796, 7520444, 9092574, 10022833, 11071635, 1382595, 7537096, 8599763, 9233773, 12878163, 24728074, 25241761, 17452978, 16713569]
Lyn (Tyrosine-protein kinase Lyn) activates A6I5C4 [Cui2007, InnateDB, Reactome, TCRcuration, Wang; PMID 18453587, 10194437, 10455108, 10488096, 11526404, 11598010, 12506011, 15032589, 15149544, 21780115, 22880054, 23109003, 23180781, 29145629, 9334184]
A0A8I6GI01 inhibits (majority of sources) or activates A6I5C4 [BioGRID, HINT, HPRD, NetPath, SPIKE, TCRcuration, Wang; PMID 11593409, 26839216, 9660791, 9918857, 10973965, 16371368, 18950707, 9632795, 15790353, 16107703, 17722974, 22315502, 23109003, 8080844]
A6I681 activates A6I5C4 [DOMINO, HINT, HPRD, Lit-BM-17, NetPath, SPIKE, Wang; PMID 16219545, 11334882, 14530346, 16135792, 16253990, 10068651, 10871282, 11782427, 10973965, 10982827, 18950707, 9885561, 9973481, 17145710]
Egfr activates A6I5C4 [ACSN, BioGRID, DOMINO, HINT, HPRD, IntAct, Lit-BM-17, NetPath, PhosphoPoint, SIGNOR, SPIKE, Wang; PMID 17496910, 21701776, 16273093, 1372092, 16230374, 22973453, 7797556, 8662998, 25241761, 19531499, 14967450, 26918608, 16713569]
Cblb inhibits (majority of sources) or activates A6I5C4 [ACSN, HINT, HPRD, InnateDB, NetPath, SIGNOR, SPIKE, TCRcuration, Wang; PMID 10514377, 17635922, 11087752, 11526404, 10086340, 19531499, 9614102, 10488096, 15032589, 21780115, 22880054, 23109003]
Erbb2 activates A6I5C4 [ACSN, DOMINO, HINT, HPRD, IntAct, Lit-BM-17, NetPath, PhosphoPoint, SPIKE, SignaLink3, Wang; PMID 17496910, 16273093, 16843263, 21075308, 22973453, 1351056, 9756944, 11331299, 15680399, 17145710, 11546794, 23331499]
A6J6G1 activates A6I5C4 [BioGRID, DOMINO, HINT, HPRD, IntAct, Lit-BM-17, NetPath, SPIKE, Wang; PMID 7537361, 16219545, 16135792, 8621719, 8662998, 23397142, 19380743, 19889638, 9541596, 19531499, 16713569]
Gab1 activates A6I5C4 [BioGRID, Cui2007, ELM, HINT, HPRD, IntAct, LMPID, Lit-BM-17, NetPath, SPIKE, Wang; PMID 11606067, 10978177, 16638574, 8596638, 9632795, 9658397, 9804835, 9891995, 11940581, 24728074, 17145710]
Lck activates (majority of sources) or inhibits A6I5C4 [DOMINO, HINT, HPRD, HPRD-phos, NetPath, PhosphoPoint, PhosphoSite, SIGNOR, SPIKE, TCRcuration, Wang, iPTMnet, phosphoELM; PMID 8246987, 8294442, 9461588, 7504174, 11337495, 14583609, 8397196, 10488096, 11526404, 15032589, 23109003]
Ptpn6 inhibits A6I5C4 [HINT, HPRD, Lit-BM-17, NetPath, TCRcuration, Wang; PMID 10488096, 11160222, 9452499, 11337495, 9065461, 11526404, 15032589, 21780115, 22880054, 23109003]
Fyn activates A6I5C4 [BioGRID, HINT, HPRD, LMPID, NetPath, NetworKIN, PhosphoPoint, SPIKE, Wang; PMID 7520528, 8294442, 8961927, 8394019, 17570479, 1652056, 16713569, 7515100]
Hck (Tyrosine-protein kinase HCK) activates A6I5C4 [HPRD, PhosphoPoint, SPIKE, TCRcuration, Wang; PMID 12029088, 17145710, 10488096, 11526404, 15032589, 21780115, 22880054, 23109003]
Igf1r (Insulin-like growth factor 1 receptor) activates A6I5C4 [ACSN, DIP, HINT, HPRD, IntAct, Lit-BM-17, NetworKIN, PhosphoPoint, SIGNOR, Wang; PMID 17496910, 7589433, 7642582, 8603569, 8697095, 25241761, 17570479, 18595745]
Lat (Linker for activation of T-cells family member 1) activates A6I5C4 [HINT, NetPath, SIGNOR, SPIKE, TCRcuration, Wang; PMID 10811803, 11368773, 7544353, 9489702, 16713569, 14696041, 19132916, 23109003]
Ptk2 activates A6I5C4 [BioGRID, HPRD, Lit-BM-17, NetPath, PhosphoPoint, SIGNOR, SPIKE, Wang; PMID 10973983, 10806474, 7537275, 8649427, 19889638, 12554777, 9416004, 16713569]
Abl1 acts on A6I5C4 [DOMINO, HINT, HPRD, Lit-BM-17, PhosphoPoint, SPIKE, Sparser; PMID 17474147, 16135792, 16219545, 8294442, 1383690, 19380743, 33288731]
Hras (GTPase HRas) activates A6I5C4 [ACSN, BioGRID, HPRD, Lit-BM-17, NetPath, SPIKE, Wang; PMID 9069260, 10212255, 25241761, 9150145, 11313862, 15021914, 16713569]
Crk (Adapter molecule crk) activates A6I5C4 [CancerCellMap, HPRD, Lit-BM-17, NetPath, SPIKE, Wang; PMID 12878163, 10962563, 11418612, 19380743, 25241761, 25814554]
Crkl (Crk-like protein) activates A6I5C4 [CancerCellMap, HINT, HPRD, Lit-BM-17, NetPath, Wang; PMID 9092574, 16135792, 16982329, 9461587, 11418612, 23397142]
Epor activates A6I5C4 [HINT, HPRD, Lit-BM-17, SPIKE, SignaLink3; PMID 15644415, 7559499, 24113870, 9162069, 16713569, 23331499]
Esr1 activates A6I5C4 [BioGRID, HINT, HPRD, InnateDB, Lit-BM-17, SIGNOR, SPIKE, Wang; PMID 11689445, 11029009, 17043237, 23065768, 16169518, 16713569]
Fgr (Tyrosine-protein kinase Fgr) activates A6I5C4 [TCRcuration, Wang; PMID 10488096, 11526404, 15032589, 21780115, 22880054, 23109003]
A0A8I5Y5L2 activates A6I5C4 [HINT, HPRD, SPIKE, Wang; PMID 25284480, 26475863, 12086876, 7629060, 8034624]
Cd19 activates A6I5C4 [Cui2007, HINT, HPRD, NetPath, SIGNOR, Wang; PMID 15187135, 7684160, 7528218, 10201980, 25673924]
Fgfr1 activates A6I5C4 [ACSN, HINT, HPRD, IntAct, Lit-BM-17, PhosphoPoint, SPIKE, Wang; PMID 17496910, 15117958, 18412956, 8321198, 25241761]
Jak2 (Tyrosine-protein kinase JAK2) activates A6I5C4 [DOMINO, HINT, HPRD, Lit-BM-17, NetPath, PhosphoPoint, SPIKE, Wang; PMID 17474147, 10026141, 16135792, 8702385, 12706299]
Pten inhibits A6I5C4 [ACSN, Wang; PMID 10648629, 12040186, 15584861, 16288286, 17218262]
Vav1 activates A6I5C4 [HINT, InnateDB, SPIKE, Wang; PMID 11331248, 17050525, 9162069, 9891995, 16713569]
A6JD04 activates A6I5C4 [ACSN, HPRD, Lit-BM-17, PhosphoPoint, Wang; PMID 17496910, 8702949, 17452978, 25241761]
Cdc42 activates A6I5C4 [DOMINO, HINT, HPRD, IntAct, SPIKE, Wang; PMID 8034624, 25284480, 7629060, 9381982]
Ctnnb1 activates A6I5C4 [BioGRID, HPRD, InnateDB, Lit-BM-17, Wang; PMID 10477752, 11716761, 16219695, 25241761]
Erbb4 activates A6I5C4 [ACSN, LMPID, Wang; PMID 17496910, 10353604, 18721752, 8617750]
Flt1 activates A6I5C4 [ACSN, BioGRID, Lit-BM-17, PhosphoPoint, Wang; PMID 17496910, 7657594, 20805333, 23397142]
A0A8I6AM23 activates A6I5C4 [HPRD, NetPath, PhosphoPoint, SPIKE, Wang; PMID 9774657, 15021914, 7544789]
A6H9Q3 activates A6I5C4 [DOMINO, Lit-BM-17, NetPath, SPIKE, Wang; PMID 17474147, 25241761, 19531499]
Cd3e activates A6I5C4 [BioGRID, HPRD, Wang; PMID 9312149, 11689561, 11855827]
Csf1r acts on A6I5C4 [HPRD, Lit-BM-17, PhosphoPoint; PMID 8947469, 10025673, 25241761]
Flt3 activates A6I5C4 [ACSN, HINT, InnateDB, Wang; PMID 17496910, 16982329, 9918857]
Icos activates A6I5C4 [HINT, InnateDB, IntAct, NetPath, SIGNOR, SPIKE, Wang; PMID 18641334, 27135603, 16217039]
Il1r1 activates A6I5C4 [HPRD, NetPath, SignaLink3, Wang; PMID 10373529, 9360994, 23331499]
Mapk8 acts on A6I5C4 [HINT, HPRD, IntAct, PhosphoPoint; PMID 16982329, 25284480, 7642542]
Met activates A6I5C4 [ACSN, HINT, HPRD, PhosphoPoint, SPIKE, Wang; PMID 17496910, 15735664, 7513258]
Sik2 activates A6I5C4 [PhosphoSite, SIGNOR; PMID 23129748, 28676499, 27478041]
Tyro3 activates A6I5C4 [HPRD, Lit-BM-17, PhosphoPoint, SignaLink3; PMID 10627473, 18988627, 23331499]
A0A8I5ZQ88 activates A6I5C4 [ACSN, Lit-BM-17, PhosphoPoint, Wang; PMID 17496910, 7982920]
A6I1C1 activates A6I5C4 [TCRcuration, Wang; PMID 17169327, 23109003]
A6J6S3 activates A6I5C4 [BioGRID, DOMINO, HINT, HPRD, InnateDB, Lit-BM-17, PhosphoPoint, SPIKE, Wang; PMID 16921024, 15536084]
A6JCB2 activates A6I5C4 [HPRD, NetPath, PhosphoPoint, Wang; PMID 8916957, 8954948]
A6KGJ9 activates A6I5C4 [HPRD, NetPath, SPIKE, Wang; PMID 7522165, 9233603]
Akt1 (RAC-alpha serine/threonine-protein kinase) acts on A6I5C4 [HPRD, NetPath, PhosphoPoint, Wang; PMID 10527852, 16799564]
Axl acts on A6I5C4 [HINT, HPRD, InnateDB, IntAct, Lit-BM-17, MPPI, PhosphoPoint; PMID 12470648, 9178760]
Bcar1 activates A6I5C4 [HPRD, SIGNOR, Wang; PMID 10799562, 27447856]
Bcr (Breakpoint cluster region protein) acts on A6I5C4 [PhosphoPoint, REACH, Sparser; PMID 16219545, 33288731]
Cblc (E3 ubiquitin-protein ligase CBL-C) activates A6I5C4 [ACSN, Wang; PMID 10514377, 17635922]
Csnk2a1 (Casein kinase II subunit alpha) activates A6I5C4 [HPRD, Kinexus, PhosphoSite, SIGNOR, iPTMnet, phosphoELM; PMID 14729945, 15932879]
Egf activates A6I5C4 [ACSN, NetPath, Wang; PMID 17496910, 19531499]
Ghr (Growth hormone receptor) activates A6I5C4 [DOMINO, HINT, HPRD, SPIKE, Wang; PMID 17474147, 9632636]
Myd88 (Myeloid differentiation primary response protein MyD88) acts on A6I5C4 [InnateDB, REACH; PMID 16644730, 32222576]
Ntrk1 (High affinity nerve growth factor receptor) inhibits A6I5C4 [HPRD, IntAct, PhosphoPoint, Wang; PMID 8384556, 8226808]
Pik3ap1 activates A6I5C4 [HPRD, NetPath, SIGNOR, Wang; PMID 11163197, 22187458]
Prkaca acts on A6I5C4 [Kinexus, PhosphoSite, iPTMnet; PMID 17016431, 21743495]
Ptk2b (Protein-tyrosine kinase 2-beta) acts on A6I5C4 [HPRD, PhosphoPoint, SPIKE; PMID 10797305, 16713569]
Tek activates A6I5C4 [HPRD, PhosphoPoint, SIGNOR, Wang; PMID 10521483, 14665640]
Tgfbr1 activates A6I5C4 [BioGRID, HPRD, NetPath, PhosphoPoint, SIGNOR, SPIKE, Wang; PMID 15657037, 9435577]
Tgfbr2 (TGF-beta receptor type-2) activates A6I5C4 [HPRD, NetPath, PhosphoPoint, SIGNOR, SPIKE, Wang; PMID 9435577, 19114990]
Ywhaz (14-3-3 protein zeta/delta) activates A6I5C4 [HINT, Wang; PMID 10887121, 35271311]
A0A0G2JSI8 activates A6I5C4 [HINT, InnateDB, NetPath, Wang; PMID 12933816]
A0A8I6GK94 inhibits A6I5C4 [DEPOD, SIGNOR; PMID 18348712]
A6HDW9 activates A6I5C4 [ACSN, Wang; PMID 17496910]
A6J2E5 activates A6I5C4 [HPRD, Wang; PMID 15192701]
Cd2 (T-cell surface antigen CD2) activates A6I5C4 [SPIKE, Wang; PMID 8557753]
Ctnna1 activates A6I5C4 [InnateDB, Wang; PMID 16219695]
Dab2ip inhibits A6I5C4 [SIGNOR; PMID 27858941]
Ephb1 (Ephrin type-B receptor 1) activates A6I5C4 [ACSN, Wang; PMID 17496910]
Ephb2 activates A6I5C4 [ACSN, Wang; PMID 17496910]
Fgfr2 activates A6I5C4 [ACSN, Wang; PMID 17496910]
Fgfr3 activates A6I5C4 [ACSN, Wang; PMID 17496910]
Fgfr4 (Fibroblast growth factor receptor 4) activates A6I5C4 [ACSN, Wang; PMID 17496910]
Gnas (Guanine nucleotide-binding protein G(s) subunit alpha isoforms XLas) activates A6I5C4 [SIGNOR; PMID 22179044]
Gnas (Protein ALEX) activates A6I5C4 [SIGNOR; PMID 22179044]
Gnas (Guanine nucleotide-binding protein G(s) subunit alpha isoforms short) activates A6I5C4 [SIGNOR; PMID 22179044]
Gnas (Neuroendocrine secretory protein 55) activates A6I5C4 [SIGNOR; PMID 22179044]
Grb10 activates A6I5C4 [SIGNOR; PMID 23246379]
Hbegf (Proheparin-binding EGF-like growth factor) activates A6I5C4 [ACSN, Wang; PMID 17496910]
Il2rg activates A6I5C4 [SPIKE, Wang; PMID 10421845]
Itgb4 activates A6I5C4 [NetPath, Wang; PMID 11733063]
Jak3 (Tyrosine-protein kinase JAK3) acts on A6I5C4 [HPRD, NetPath, PhosphoPoint, SPIKE, Wang; PMID 7662955]
Kdr activates A6I5C4 [SIGNOR, Wang; PMID 11278468]
Ppm1a activates A6I5C4 [DEPOD, HPRD, HPRD-phos, SIGNOR; PMID 15016818]
Prkd1 (Serine/threonine-protein kinase D1) activates A6I5C4 [PhosphoSite, SIGNOR, iPTMnet; PMID 23129748]
Ret (Proto-oncogene tyrosine-protein kinase receptor Ret) acts on A6I5C4 [HPRD, PhosphoPoint, PhosphoSite, Wang, iPTMnet; PMID 10652352]
Rps6kb1 (Ribosomal protein S6 kinase beta-1) activates A6I5C4 [NetPath, Wang; PMID 10856136]
Rras (Ras-related protein R-Ras) activates A6I5C4 [DOMINO, SPIKE, Wang; PMID 17474147]
Rras2 activates A6I5C4 [HPRD, Wang; PMID 11850823]
Shb activates A6I5C4 [HPRD, Wang; PMID 7537362]
Tec acts on A6I5C4 [HPRD, NetPath, PhosphoPoint; PMID 9178903]
Tgfb1 (Transforming growth factor beta-1 proprotein) activates A6I5C4 [SIGNOR; PMID 19114990]
Tie1 acts on A6I5C4 [HPRD, PhosphoPoint; PMID 11865050]
Tyk2 activates A6I5C4 [HPRD, PhosphoPoint, Wang; PMID 10995743]
Vav2 activates A6I5C4 [NetPath, Wang; PMID 19531499]
Zap70 activates A6I5C4 [SPIKE, Wang; PMID 17038529]
Signalling regulators without a cited paper, each activates A6I5C4: A0A023IKG5, A0A0G2JTJ4, A0A0G2K4S5, A0A0G2K505, A0A0G2K8U8, A0A0G2K8Y8, A0A0U5J7B5, A0A7U3L4H9, A0A7U3L5J8, A0A8I5ZQ79, A0A8I5ZYG5, A0A8I6A2F9, A0A8I6ANY0, A0A8I6APZ5, A0A8I6G4B8, A0A8I6GIE3, A0A8J8XB15, A0A8J8YPS9, A6HDP1, A6HIA5, A6HPY1, A6HSJ2, A6HYH3, A6HZV1, A6I359, A6IGR5, A6J6U1, A6JH29, A6JPB2, A6K2B2, A6K649, A6K871, A6KGH0, A6KIE5, A6KMB1, AABR07006111.1, Acta1, Actn1, Actn2, Actn3, Actn4, Agt, Agtr2, Angpt1, Arf1, B2m, Bdnf, Capn1, Cd247, Cd3d, Cd3g, Cd80, Cd86, Cd8a, Cd8b, Cdh1, Col1a1, Csk, Ctnnd1, Cxcl12, Cxcr4, E9PTZ9, Efnb1, Ephb4, F11r, F1LQF2, Fcer1a, Fgf1, Fgf10, Fgf11, Fgf13, Fgf14, Fgf16, Fgf17, Fgf18, Fgf2, Fgf20, Fgf21, Fgf23, Fgf4, Fgf8, Fgf9, Fn1, Gfra1, Gh1, Gnai1, Gnai2, Gnai3, Gnb1, Gnb2, Gnb3, Gnb4, Gng10-ps1, Gng11, Gng5, Hcst, Hgf, Ifng, Igf1, Il12rb1, Il23a, Il23r, Il3ra, Il4, Il4r, Il5, Il5ra, Ins1, Insrr, Itga1, Itga6, Itgav, Itgb1, Itgb3, Jup, Kirrel1, Kitlg, Lama1, Lama2, Lamb1, Lamc1, Lamc2, Lamc3, Lpar1, Lpar3, Mpl, Mras, Ms4a2, Nphs1, Nr3c1, Nrg1, Nrg2, Ntf3, Ntn1, Pdgfb, Pdgfc, Pdgfd, Pgf, Pgr, RT1-A2, RT1-CE11, Rap1a, Rap1b, Rhoa, S1pr1, Sdc2, Tbxa2r, Thpo, Tln1, Unc5b, Vcl, Vegfa, Vegfc, Vegfd, Zyx [Wang]
Signalling regulators without a cited paper, each inhibits A6I5C4: Cdkn2b, Ngf, Nherf1, Nherf2, Ptpn1 [Wang]
A0A0G2JSI8 induces transcription of A6I5C4 [ExTRI, HTRIdb; PMID 12063252, 22740037, 20610535]
E2f4 regulates transcription of A6I5C4 [HOCOMOCO, HTRIdb, PAZAR, DoRothEA confidence C; PMID 17531812]
Foxp3 regulates transcription of A6I5C4 [HTRIdb; PMID 20554955]
Srebf1 (Sterol regulatory element-binding protein 1) induces transcription of A6I5C4 [NTNU.Curated; PMID 17452746]
Binding partners, no direction known: A0A8I6ABD4 [DOMINO, SPIKE; PMID 17474147]; A0A8I6ADL6 [HPRD, Wang; PMID 9892650]; A0A8I6AX32 [DOMINO, SPIKE; PMID 17474147]; A6HD21 [DOMINO, SPIKE; PMID 17474147]; A6HD23 [DOMINO, SPIKE; PMID 17474147]; A6HHW0 [DOMINO, SPIKE; PMID 17474147]; A6HI87 [DOMINO, SPIKE; PMID 17474147]; A6HJD2 [DOMINO, HINT, Lit-BM-17, SPIKE; PMID 17474147, 16135792]; A6HQ47 [DOMINO, SPIKE; PMID 17474147]; A6HSC2 [DOMINO, SPIKE; PMID 17474147]; A6I4M1 [HPRD, SPIKE; PMID 1336372, 16713569]; A6I5C4 [HINT, HPRD, InnateDB, NetPath; PMID 11337495, 14729945, 19919182, 38332366, 8294442, 8599763, 8962058, 7522165, 8139559, 10066815, 10358772, 10856136, 10973965, 10982827, 11071635, 11163197, 11313862, 11406619, 11418612, 11438664, 11733063, 11748924, 12359715, 12554777, 12706299, 12878163, 12933816, 14583609, 15021914, 15316008, 15715521, 16249387, 16371368, 1652056, 18950707, 19109239, 19531499, 20541701, 7499365, 7509796, 7544789, 7684160, 7791764, 8397196, 8596638, 8621719, 8662998, 8954948, 8995358, 9065461, 9092574, 9113989, 9178903, 9233603, 9360994, 9414268, 9461587, 9489702, 9632795, 9660791, 9687533, 9774657, 9804835, 9973481]; A6ID14 [DOMINO, SPIKE; PMID 17474147]; A6IFX9 [DOMINO, SPIKE; PMID 17474147]; A6IMG4 [DOMINO, SPIKE; PMID 17474147]; A6ISC6 [DOMINO, SPIKE; PMID 17474147]; A6J9M5 [DOMINO, SPIKE; PMID 17474147]; A6JA30 [HPRD, SPIKE; PMID 8647200, 17145710]; A6JEC7 [HPRD, InnateDB, NetPath; PMID 12668683]; A6JM14 [DOMINO, SPIKE; PMID 17474147]; A6JRY5 [HPRD, Wang; PMID 10373529]; A6JZ71 [HINT, NetPath; PMID 33961781, 35271311, 11733063, 8596638]; A6K1D0 [HPRD, InnateDB; PMID 15826941]; A6K1S7 [DOMINO, SPIKE; PMID 17474147]; A6K4I9 [HPRD, Lit-BM-17; PMID 10022833, 25814554]; A6KHR8 [DOMINO, SPIKE; PMID 17474147]; A6KHS5 [DOMINO, SPIKE; PMID 17474147]; A6KIB5 [DOMINO, SPIKE; PMID 17474147]; A6KM14 [NetPath, Wang; PMID 16249387]; A6KP05 [DOMINO, SPIKE; PMID 17474147]
Binding partners, no direction known: Abcg5 [DOMINO, SPIKE; PMID 17474147]; Adam12 [HINT, HPRD; PMID 11313349, 25825872]; Agap2 [HPRD, Wang; PMID 11136977]; Aire [DOMINO, SPIKE; PMID 17474147]; Akap6 [DOMINO, SPIKE; PMID 17474147]; Arhgef11 [DOMINO, SPIKE; PMID 17474147]; Asap1 [DOMINO, SPIKE; PMID 17474147]; Asap2 [DOMINO, SPIKE; PMID 17474147]; Bicra [DOMINO, SPIKE; PMID 17474147]; Brd4 [DOMINO, SPIKE; PMID 17474147]; Brpf3 [DOMINO, SPIKE; PMID 17474147]; Cast [DOMINO, SPIKE; PMID 17474147]; Cd2ap [ELM, HPRD; PMID 31723006, 10339567]; Cd40 [HPRD, Wang; PMID 12637493]; Cd5 [HPRD, Lit-BM-17; PMID 9079809]; Cd7 [BioGRID, HINT, HPRD; PMID 12594831, 8918688, 33961781]; Chaf1a [DOMINO, HINT, Lit-BM-17, SPIKE; PMID 17474147, 26496610]; Ckap5 [DOMINO, SPIKE; PMID 17474147]; Csdc2 [DOMINO, SPIKE; PMID 17474147]; Csde1 [DOMINO, SPIKE; PMID 17474147]; Csf2ra [DOMINO, HPRD, Lit-BM-17, SPIKE; PMID 17474147, 12538575]; Ctla4 [HINT, HPRD, IntAct, NetPath, SPIKE, Wang; PMID 33386150, 7807015, 9398332, 9813138]; Dab2 [DOMINO, SPIKE; PMID 17474147]; Dag1 [DOMINO, SPIKE; PMID 17474147]; Dars1 [DOMINO, SPIKE; PMID 17474147]; Dlgap1 [DOMINO, SPIKE; PMID 17474147]; Dnm1 [HPRD, NetPath, SPIKE, Wang; PMID 11341978]; Dock3 [DOMINO, SPIKE; PMID 17474147]; Dok1 [CancerCellMap, NetPath, Wang; PMID 11071635]; Dtnbp1 [DOMINO, SPIKE; PMID 17474147]
Binding partners, no direction known: Ect2 [DOMINO, SPIKE; PMID 17474147]; Efs [DOMINO, SPIKE; PMID 17474147]; Extl3 [DOMINO, SPIKE; PMID 17474147]; Ezr [HPRD, Wang; PMID 10377409]; Fanca [DOMINO, SPIKE; PMID 17474147]; Fcgr2al1 [BioGRID, HPRD, InnateDB; PMID 8631888, 9268059]; Fcgr3 [BioGRID, HPRD, InnateDB; PMID 8631888, 9268059]; Flacc1 [DOMINO, SPIKE; PMID 17474147]; Flna [DOMINO, SPIKE; PMID 17474147]; Flnb [DOMINO, SPIKE; PMID 17474147]; Flnc [DOMINO, SPIKE; PMID 17474147]; Gabbr1 [DOMINO, SPIKE; PMID 17474147]; Gabra3 [DOMINO, SPIKE; PMID 17474147]; Grb2 [DOMINO, HINT, HPRD, InnateDB, IntAct, Lit-BM-17, NetPath, SPIKE, Wang; PMID 16219545, 18346204, 21706016, 7642581, 7737969, 7759531, 8647120, 8662998, 7642542, 8621719, 20936779, 25416956, 11418612, 19380743, 9174058, 9541596, 9886492, 10973965, 19531499, 7791764, 16713569]; Hgs [HPRD, SPIKE; PMID 10970851, 16713569]; Id4 [DOMINO, SPIKE; PMID 17474147]; Il2rb [HPRD, NetPath, Wang; PMID 9774657]; Inpp5d [InnateDB, NetPath, Wang; PMID 9918857, 10066815]; Khdrbs1 [HINT, HPRD, Lit-BM-17, NetPath, SPIKE, Wang; PMID 10437794, 10467411, 11604231, 22745667, 7537265, 8175658, 11748924, 16713569, 9045636]; Kif13a [DOMINO, SPIKE; PMID 17474147]; LOC100361259 [DOMINO, SPIKE; PMID 17474147]; Lax1 [NetPath, Wang; PMID 12359715]; Lcp2 [HINT, InnateDB, Lit-BM-17, Wang; PMID 15388330, 15929943]; Lig3 [DOMINO, SPIKE; PMID 17474147]; Mepe [DOMINO, SPIKE; PMID 17474147]; Mylk [DOMINO, SPIKE; PMID 17474147]; Myrip [DOMINO, SPIKE; PMID 17474147]; Nelfb [DOMINO, SPIKE; PMID 17474147]; Notch1 [NetPath, Wang; PMID 14583609]; Nr5a1 [DOMINO, SPIKE; PMID 17474147]
Binding partners, no direction known: Pdia2 [DOMINO, SPIKE; PMID 17474147]; Pebp1 [DOMINO, SPIKE; PMID 17474147]; Phactr2 [DOMINO, SPIKE; PMID 17474147]; Pik3c2b [DOMINO, SPIKE; PMID 17474147]; Pik3r2 [HINT, IntAct, NetPath, Wang; PMID 33961781, 35271311, 10066815, 10358772, 10856136, 10982827, 11071635, 11163197, 11313862, 11406619, 11418612, 11733063, 12359715, 12554777, 12706299, 14583609, 15021914, 15316008, 15715521, 16249387, 16371368, 1652056, 18950707, 19109239, 19531499, 7509796, 7684160, 7791764, 8596638, 8621719, 8954948, 8995358, 9065461, 9092574, 9113989, 9178903, 9360994, 9414268, 9461587, 9489702, 9632795, 9660791, 9687533, 9774657, 9804835, 9973481]; Ppfia3 [DOMINO, SPIKE; PMID 17474147]; Ptpn4 [DOMINO, SPIKE; PMID 17474147]; Rapgef1 [DOMINO, SPIKE; PMID 17474147]; Rpl13 [DOMINO, SPIKE; PMID 17474147]; Scg2 [DOMINO, SPIKE; PMID 17474147]; Sh3kbp1 [DOMINO, HINT, HPRD, Lit-BM-17, SPIKE; PMID 17474147, 10921882, 15476827, 11071869, 20457601]; Shank2 [DOMINO, SPIKE; PMID 17474147]; Slc23a1 [DOMINO, SPIKE; PMID 17474147]; Slc24a1 [DOMINO, SPIKE; PMID 17474147]; Snx17 [DOMINO, SPIKE; PMID 17474147]; Sos2 [DOMINO, NetPath, SPIKE; PMID 17474147, 19531499]; Spen [DOMINO, SPIKE; PMID 17474147]; Sstr2 [HPRD, IntAct, Lit-BM-17, SPIKE; PMID 16917505]; Synj2 [DOMINO, SPIKE; PMID 17474147]; Tgds [DOMINO, SPIKE; PMID 17474147]; Tlr2 [HINT, HPRD, InnateDB; PMID 15007072, 18836450, 23247210, 26055819]; Tlr3 [InnateDB, SPIKE; PMID 16858407]; Traf6 [NetPath, Wang; PMID 11406619]; Trat1 [HPRD, NetPath, Wang; PMID 10723796, 9687533]; Tubg1 [HPRD, SPIKE; PMID 7592789, 16713569]; Vav3 [HPRD, NetPath, Wang; PMID 11094073]; Vps13a [DOMINO, SPIKE; PMID 17474147]; Was [HPRD, SPIKE; PMID 10358777, 16713569]; Wbp11 [HPRD, InnateDB; PMID 11375989]; Ywhag [HINT, HPRD, SPIKE; PMID 15324660, 17353931]